SIDT1
Organism: Homo sapiens
Evidence: text mining, prediction, high-throughput screens or automatic expansion of pathway diagrams; not curated as such by hand
Identifier: Q9NXL6
Protein name: SID1 transmembrane family member 1

Text-mined or predicted regulation:
1. Transcription factors without a cited paper, each regulates transcription of SIDT1: CDX2, MEIS1, NR4A1, PCGF2 [ReMap, DoRothEA confidence D]; CEBPA, CTCF, E2F1, ETS1, FOXP1, GATA2, HNF4A, MITF, STAT1, TAL1, TFAP2C [PAZAR, DoRothEA confidence D]; EBF1 [ENCODE-proximal]; FOXA1, GATA3 [ARACNe-GTEx, PAZAR, DoRothEA confidence D]